Organism: Geobacter pickeringii. Proteins placed by automatic annotation (unreviewed entries).

Sub-pathway: L-valine from pyruvate
Step 1 of 4: acetolactate synthase (EC 2.2.1.6). Genes: GPICK_06055 (A0A0B5BEM6), GPICK_06060 (A0A0B5BFZ9)
  2 pyruvate + H(+) = (2S)-2-acetolactate + CO2 [RHEA:25249]
Step 2 of 4: ketol-acid reductoisomerase (NADP(+)) (EC 1.1.1.86); ketol-acid reductoisomerase [NAD(P)(+)] (EC 1.1.1.383). Genes: ilvC (GPICK_06065, A0A0B5B8V2)
  (2R)-2,3-dihydroxy-3-methylbutanoate + NADP(+) = (2S)-2-acetolactate + NADPH + H(+) [RHEA:22068]
  (2R,3R)-2,3-dihydroxy-3-methylpentanoate + NADP(+) = (S)-2-ethyl-2-hydroxy-3-oxobutanoate + NADPH + H(+) [RHEA:13493]
Step 3 of 4: dihydroxy-acid dehydratase (EC 4.2.1.9). Genes: ilvD (GPICK_06050, A0A0B5BD20)
  (2R)-2,3-dihydroxy-3-methylbutanoate = 3-methyl-2-oxobutanoate + H2O [RHEA:24809]
  (2R,3R)-2,3-dihydroxy-3-methylpentanoate = (S)-3-methyl-2-oxopentanoate + H2O [RHEA:27694]
Step 4 of 4: branched-chain-amino-acid transaminase (EC 2.6.1.42). Genes: GPICK_03895 (A0A0B5BDL4)
  L-isoleucine + 2-oxoglutarate = (S)-3-methyl-2-oxopentanoate + L-glutamate [RHEA:24801]
  L-leucine + 2-oxoglutarate = 4-methyl-2-oxopentanoate + L-glutamate [RHEA:18321]
  L-valine + 2-oxoglutarate = 3-methyl-2-oxobutanoate + L-glutamate [RHEA:24813]

Pathway: L-valine biosynthesis (amino-acid biosynthesis) in Geobacter pickeringii.
